Archaeal ribosomal proteins in Geomonas paludis RG22

Genome GCF_023221575.1 (Thermodesulfobacteriota); 1 of 33 orthologous groups present.

- Rpl7Ae, Ribosomal protein L7Ae (RNA K-turn-binding protein) (COG1358): M1B72_RS06225 (WP_183349039.1, 197 aa)
Not found in this genome: RPP1A (COG2058), RPL13 (COG4352), RPL14A (COG2163), RPL15A (COG1632), RPL18A (COG1727), RPL19A (COG2147), RPL20A (COG2157), RPL21A (COG2139), RPL24A (COG2075), RPL30E (COG1911), RPL31A (COG2097), Rpl32e (COG1717), RPL34A (COG2174), Rpl35A (COG2451), RPL43A (COG1997), RPL37A (COG2126), RPL39 (COG2167), RPL40A (COG1552), RPL42A (COG1631), RPS3A (COG1890), RPS4A (COG1471), RPS6A (COG2125), RPS8A (COG2007), RPS17A (COG1383), RPS19A (COG2238), RPS24A (COG2004), RPS25 (COG4901), RPS26B (COG4830), RPS27ae (COG1998), RPS27A (COG2051), RPS28A (COG2053), RPS30 (COG4919)
